Organism: Glycine max. PlantSEED functional roles with their genes and reactions; genes were assigned by protein similarity to curated Arabidopsis enzymes.

Cholinephosphate cytidylyltransferase (EC 2.7.7.15)
  genes: Glyma.13G004900.1, Glyma.02G309900.1, Glyma.14G002900.1, Glyma.15G157500.1, Glyma.09G051200.1
  CTP + H+ + Phosphocholine <=> PPi + CDPcholine
Diacylglycerol cholinephosphotransferase (EC 2.7.8.2)
  genes: Glyma.02G128300.1, Glyma.12G081900.1
  CDPcholine + 1,2-Diacyl-sn-glycerol <=> CMP + H+ + Lecithin
Phospholipase D (EC 3.1.4.4)
  genes: Glyma.13G364900.1, Glyma.06G068700.1, Glyma.08G211700.1, Glyma.15G008500.1, Glyma.07G031100.1, Glyma.06G068600.1, Glyma.02G093500.1, Glyma.07G080400.1, Glyma.19G034800.1, Glyma.01G215100.1, Glyma.18G288600.1, Glyma.20G049900.1, Glyma.04G020400.1, Glyma.01G162100.1, Glyma.05G168300.1, Glyma.15G008400.1, Glyma.06G020500.1, Glyma.04G067100.1, Glyma.01G141500.1, Glyma.11G081500.1, Glyma.03G018900.1, Glyma.09G055300.1, Glyma.01G215200.1, Glyma.08G126700.1, Glyma.20G238000.1, Glyma.15G152100.1, Glyma.09G041400.1, Glyma.15G023500.1, Glyma.08G194100.1, Glyma.13G351100.1, Glyma.07G010900.1
  H2O + Lecithin <=> H+ + Choline + L-PHOSPHATIDATE
Phosphoethanolamine N-methyltransferase (EC 2.1.1.103)
  genes: Glyma.07G102700.1, Glyma.05G246500.1
  S-Adenosyl-L-methionine + Phosphoethanolamine <=> S-Adenosyl-homocysteine + H+ + N-Methylethanolamine phosphate
  S-Adenosyl-homocysteine + H+ + Phosphocholine => S-Adenosyl-L-methionine + Phosphodimethylethanolamine
  S-Adenosyl-L-methionine + N-Methylethanolamine phosphate <=> S-Adenosyl-homocysteine + H+ + Phosphodimethylethanolamine
L-Serine decarboxylase (EC 4.1.1.-)
  genes: Glyma.18G290500.1, Glyma.10G227600.1, Glyma.10G226100.1, Glyma.08G181700.1, Glyma.10G226200.1, Glyma.15G050600.1, Glyma.03G071300.1, Glyma.20G165900.1, Glyma.20G166000.1, Glyma.08G076400.1
  L-Serine + H+ => CO2 + Aminoethanol
Ethanolamine kinase (EC 2.7.1.82)
  genes: Glyma.06G216800.1, Glyma.04G148300.1, Glyma.14G073400.1
  ATP + Aminoethanol <=> ADP + H+ + Phosphoethanolamine

PlantSEED subsystem: Choline biosynthesis.
Class: Lipids
MetaCyc pathways covered: choline biosynthesis I; choline biosynthesis II; choline biosynthesis III